Tetrahydrofolate interconversion in Cognatilysobacter lacus

Class: One-carbon metabolism. Proteins placed by automatic annotation (unreviewed entries).

Member: glycine hydroxymethyltransferase (EC 2.1.2.1). Genes: glyA (FW784_07360, A0A5D8Z5A4)
  (6R)-5,10-methylene-5,6,7,8-tetrahydrofolate + glycine + H2O = (6S)-5,6,7,8-tetrahydrofolate + L-serine [RHEA:15481]
Member: methylenetetrahydrofolate reductase (NADH) (EC 1.5.1.54); methylenetetrahydrofolate reductase [NAD(P)H] (EC 1.5.1.20). Genes: metF (FW784_06550, A0A5D8Z5X9)
  (6S)-5-methyl-5,6,7,8-tetrahydrofolate + NAD(+) = (6R)-5,10-methylene-5,6,7,8-tetrahydrofolate + NADH + H(+) [RHEA:19821]
Member: methylenetetrahydrofolate dehydrogenase (NADP(+)) (EC 1.5.1.5); methenyltetrahydrofolate cyclohydrolase (EC 3.5.4.9). Genes: folD (FW784_07705, A0A5D8Z5Q7)
  (6R)-5,10-methylene-5,6,7,8-tetrahydrofolate + NADP(+) = (6R)-5,10-methenyltetrahydrofolate + NADPH [RHEA:22812]
  (6R)-5,10-methenyltetrahydrofolate + H2O = (6R)-10-formyltetrahydrofolate + H(+) [RHEA:23700]
